A KEGG organism pathway
Organism: Aegicerorhabdus qinzhovensis (Prokaryotes > Bacteria > other Gammaproteobacteria > Aegicerorhabdus)
Derived from the reference map by orthology, which does not show that the pathway is active here.
Only part of this genome's gene assignments is listed here.

Reactions:
* NADPH + Glutathione disulfide => NADP+ + Glutathione. 2 Glutathione + NADP+ <=> Glutathione disulfide + NADPH + H+ (R00115, EC 1.8.1.7). Catalysed by glutathione reductase (NADPH): gorA (WDB71_00205).
* Cys-Gly => Glycine + L-Cysteine. Cys-Gly + H2O <=> L-Cysteine + Glycine (R00899, EC 3.4.11.1). Catalysed by leucyl aminopeptidase: pepA (WDB71_12155).
* R-S-Cysteinylglycine => S-Substituted L-cysteine + Glycine. R-S-Cysteinylglycine + H2O <=> S-Substituted L-cysteine + Glycine (R04951, EC 3.4.11.1). Catalysed by leucyl aminopeptidase: pepA.

This pathway is Glutathione metabolism - Aegicerorhabdus qinzhovensis.
KEGG pathway aqn00480
Class: Metabolism > Metabolism of other amino acids
